Organism: Glaciihabitans arcticus. Proteins placed by automatic annotation (unreviewed entries).

Member: purine-nucleoside phosphorylase (EC 2.4.2.1). Genes: EYE40_00090 (A0A4Q9GMM3)
  a purine 2'-deoxy-D-ribonucleoside + phosphate = a purine nucleobase + 2-deoxy-alpha-D-ribose 1-phosphate [RHEA:36431]

Pathway: purine nucleoside salvage (purine metabolism) in Glaciihabitans arcticus.
